Organism: Bacteroides luti. Proteins placed by automatic annotation (unreviewed entries).

Member: dTDP-4-dehydrorhamnose 3,5-epimerase (EC 5.1.3.13). Genes: SAMN05444405_101183 (A0A1M4SSH5)
  dTDP-4-dehydro-6-deoxy-alpha-D-glucose = dTDP-4-dehydro-beta-L-rhamnose [RHEA:16969]
Member: dTDP-4-dehydrorhamnose reductase (EC 1.1.1.133). Genes: SAMN05444405_11625 (A0A1M5FAE4)
  dTDP-beta-L-rhamnose + NADP(+) = dTDP-4-dehydro-beta-L-rhamnose + NADPH + H(+) [RHEA:21796]

Pathway: dTDP-L-rhamnose biosynthesis (carbohydrate biosynthesis) in Bacteroides luti.
